Organism: Dianthus caryophyllus
Source: CarnationCyc enzyme list, placed on PMN pathways by enzyme name (computationally predicted pathway/genome database)

Reaction steps:
1. coenzyme A + a [pyruvate dehydrogenase E2 protein] N6-S-acetyldihydrolipoyl-L-lysine => acetyl-CoA + a [pyruvate dehydrogenase E2 protein] N6-dihydrolipoyl-L-lysine (EC 2.3.1.12)
   enzyme: lipoate acetyltransferase, encoded by DCA37352, DCA39386, DCA55750, DCA40552, DCA11547, DCA57443, DCA15121
   follows step 3
2. a [pyruvate dehydrogenase E2 protein] N6-dihydrolipoyl-L-lysine + NAD+ => a [pyruvate dehydrogenase E2 protein] N6-lipoyl-L-lysine + NADH + H+ (EC 1.8.1.4)
   enzyme: dihydrolipoamide dehydrogenase, encoded by DCA17376, DCA1847, DCA42305
3. pyruvate + a [pyruvate dehydrogenase E2 protein] N6-lipoyl-L-lysine + H+ => a [pyruvate dehydrogenase E2 protein] N6-S-acetyldihydrolipoyl-L-lysine + CO2 (EC 1.2.4.1)
   enzyme: pyruvate:[dihydrolipoyllysine-residue acetyltransferase]-lipoyllysine 2-oxidoreductase, encoded by DCA37244, DCA37366, DCA50813, DCA44670, DCA204, DCA31185, DCA46117, DCA31407, DCA9, DCA13449, DCA58455, DCA43144

Genes (22): DCA37352, DCA39386, DCA55750, DCA40552, DCA11547, DCA57443, DCA15121, DCA17376, DCA1847, DCA42305, DCA37244, DCA37366, DCA50813, DCA44670, DCA204, DCA31185, DCA46117, DCA31407, DCA9, DCA13449, DCA58455, DCA43144

This is the pathway pyruvate decarboxylation to acetyl CoA

Identifier: PYRUVDEHYD-PWY
Synonyms: pyruvate dehydrogenase complex; acetyl-CoA biosynthesis I (pyruvate dehydrogenase complex); pyruvic acid decarboxylation to acetyl CoA; pyruvate dehydrogenase system
Pathway class: Acetyl-CoA Biosynthesis; Carboxylic Acid Degradation
Part of: superpathway of acetyl-CoA biosynthesis; superpathway of cytosolic glycolysis (plants), pyruvate dehydrogenase and TCA cycle
Linked pathways: pyruvate -> Glycolysis; acetyl-CoA -> TCA cycle
Evidence in the reference record: experimental

Summary (from the reference record of this pathway):
General Information: 2-Oxo acid dehydrogenase complexes convert 2-oxo acids to the corresponding acyl-CoA derivatives in an irreversible reaction. Five members of this family are known at present, including the pyruvate dehydrogenase complex, the 2-oxoglutarate dehydrogenase complex, the branched-chain α-keto acid dehydrogenase complex, the glycine dehydrogenase complex, and the acetoin dehydrogenase complex. The 2-oxo acid dehydrogenase complexes share a common structure. They consist of three main components, namely a 2-oxo acid dehydrogenase (E1), a dihydrolipoamide acyltransferase (E2), and dihydrolipoamide dehydrogenase (E3). Plants have two forms of pyruvate dehydrogenase complex, one in the plastid and the other in the mitochondrion. The two complexes have distinct physiological roles. The plastid pyruvate dehydrogenase complex provides the main acetyl-CoA source for de novo fatty acid biosynthesis (fatty acid biosynthesis initiation I). The mitochondrial complex provides acetyl-CoA for the TCA cycle II (plants and fungi) cycle and NADH for oxidative phosphorylation. Both complexes are feedback inhibited by acetyl-CoA and NADH. However the two complexes differ in other aspects of enzyme characteristics. The mitochondrial complex but not the plastid one is regulated by phosphorylation. The plastid complex requires higher Mg2+ concentration and more alkaline pH for maximal enzyme activity [PMID 12631264].
